Cell wall biosynthesis in Paeniclostridium sordellii W2975
Subsystem of AGORA2 Paeniclostridium sordellii W2975, a genome-scale metabolic model of Paeniclostridium sordellii W2975, version 2.01. It holds 37 reactions and 22 genes.
Reactions are grouped by the subsystem they have in other AGORA2 strains.

reaction | equation | compartment | EC | gene rule | PMID
CDP-glycerol polyglycerophosphate glycerophosphotransferase | N-Acetyl-beta-D-mannosaminyl-1,4-N-acetyl-D- glucosaminyldiphosphoundecaprenol + 45 CDPglycerol <=> 45 CMP + 45 H+ + Prenol-45n teichoic acid | cytoplasm | - | - | -
D-alanine-polyphosphoribitol ligase | 45 D-alanine + 45 ATP + Prenol-45n teichoic acid => 45 AMP + 45 H2O + 45 Diphosphate + Prenol-45n teichoic acid-alanine substituted | cytoplasm | - | Paeniclostridium_sordellii_W2975__.RAST.CDS.1368 and Paeniclostridium_sordellii_W2975__.RAST.CDS.1370 and Paeniclostridium_sordellii_W2975__.RAST.CDS.1369 and Paeniclostridium_sordellii_W2975__.RAST.CDS.1372 | -
Teichoic acid D-alanine substituted export | Peptidoglycan polymer (n-1 subunits) + Prenol-45n teichoic acid-alanine substituted <=> glycerol teichoic acid (n=45), linked, D-ala substituted + Undecaprenyl phosphate | cytoplasm | - | - | -
UDP-N-acetylglucosamine:undecaprenylphosphate N-acetylglucosamine -1-phosphate transferase | UDP-N-acetyl-alpha-D-glucosamine(2-) + Undecaprenyl phosphate => UMP + Undecaprenyl diphospho N-acetyl-glucosamine | cytoplasm | 2.7.8.33 | - | -
Minor teichoic acid synthesis (n=30) | H2O + 30 UDP-N-acetyl-D-galactosamine(2-) + 30 UDPglucose <=> minor teichoic acid (acetylgalactosamine glucose phosphate, n=30) + 30 UDP + 30 UMP | cytoplasm | - | - | -
teichuronic acid n=45 unlinked GalNAc-GlcA repeated | 45 UDP-N-acetyl-D-galactosamine(2-) + 45 UDP-D-glucuronate <=> 45 H+ + teichuronic acid (GlcA + GalNac, 45 repeating unit) + 45 UDP + 45 UMP | cytoplasm | - | unknown genes and Paeniclostridium_sordellii_W2975__.RAST.CDS.2097 and unknown genes | -
phospho-N-acetylmuramoyl-pentapeptide-transferase (gamma-glutamate) | UDP-N-acetylmuramoyl-L-alanyl-gamma-D-glutamyl-L-lysyl-D-alanyl-D-alanine + Undecaprenyl phosphate => Undecaprenyl-diphospho-N-acetylmuramoyl-L-alanyl-gamma-D-glutamyl-L-lysyl-D-alanyl-D-alanine + UMP | cytoplasm | 2.7.8.13 | Paeniclostridium_sordellii_W2975__.RAST.CDS.2040 | -
UDP-N-acetylglucosamine-N-acetylmuramyl-(pentapeptide)pyrophosphoryl-undecaprenol N-acetylglucosamine transferase | Undecaprenyl-diphospho-N-acetylmuramoyl-L-alanyl-gamma-D-glutamyl-L-lysyl-D-alanyl-D-alanine + UDP-N-acetyl-alpha-D-glucosamine(2-) => H+ + Undecaprenyl-diphospho-N-acetylmuramoyl-(N-acetylglucosamine)-L-alanyl-gamma-D-glutamyl-L-lysyl-D-alanyl-D-alanine + UDP | cytoplasm | 2.4.1.227 | Paeniclostridium_sordellii_W2975__.RAST.CDS.2037 | -
phospho-N-acetylmuramoyl-pentapeptide-transferase (meso-2,6-diaminopimelate) | Undecaprenyl phosphate + UDP-N-acetylmuramoyl-L-alanyl-D-glutamyl-meso-2,6-diaminopimeloyl-D-alanyl-D-alanine => Undecaprenyl-diphospho-N-acetylmuramoyl-L-alanyl-D-glutamyl-meso-2,6-diaminopimeloyl-D-alanyl-D-alanine + UMP | cytoplasm | 2.7.8.13 | Paeniclostridium_sordellii_W2975__.RAST.CDS.2040 | -
UDP-N-acetylglucosamine-N-acetylmuramyl-(pentapeptide)pyrophosphoryl-undecaprenol N-acetylglucosamine transferase | UDP-N-acetyl-alpha-D-glucosamine(2-) + Undecaprenyl-diphospho-N-acetylmuramoyl-L-alanyl-D-glutamyl-meso-2,6-diaminopimeloyl-D-alanyl-D-alanine => H+ + Undecaprenyl-diphospho-N-acetylmuramoyl-(N-acetylglucosamine)-L-ala-D-glu-meso-2,6-diaminopimeloyl-D-ala-D-ala + UDP | cytoplasm | 2.4.1.227 | Paeniclostridium_sordellii_W2975__.RAST.CDS.2037 | -
Peptidoglycan subunit synthesis | Peptidoglycan polymer (n-1 subunits) + H+ + Undecaprenyl-diphospho-N-acetylmuramoyl-(N-acetylglucosamine)-L-ala-D-glu-meso-2,6-diaminopimeloyl-D-ala-D-ala => Peptidoglycan polymer (n subunits) + CO2 + Undecaprenyl diphosphate | cytoplasm | - | Paeniclostridium_sordellii_W2975__.RAST.CDS.2955 or Paeniclostridium_sordellii_W2975__.RAST.CDS.611 or Paeniclostridium_sordellii_W2975__.RAST.CDS.1418 | -
undecaprenyl-diphosphatase | H2O + Undecaprenyl diphosphate => H+ + phosphate + Undecaprenyl phosphate | cytoplasm | 3.6.1.27 | Paeniclostridium_sordellii_W2975__.RAST.CDS.1313 | -
Teichoic acid glucose substituted export | Peptidoglycan polymer (n-1 subunits) + Prenol-45n teichoic acid-glucose substituted <=> glycerol teichoic acid (n=45), linked, glucose substituted + Undecaprenyl phosphate | cytoplasm | - | - | -
Teichoic acid unsubstituted export | Peptidoglycan polymer (n-1 subunits) + Prenol-45n teichoic acid <=> glycerol teichoic acid (n=45), linked, unsubstituted + Undecaprenyl phosphate | cytoplasm | - | - | -
Polyglycerol-phosphate alpha-glucosyltransferase | Prenol-45n teichoic acid + 45 UDPglucose <=> 45 H+ + Prenol-45n teichoic acid-glucose substituted + 45 UDP | cytoplasm | - | - | -
glucosamine-1-phosphate N-acetyltransferase | Acetyl-CoA + D-Glucosamine 1-phosphate => N-Acetyl-D-glucosamine 1-phosphate + CoA + H+ | cytoplasm | 2.3.1.157 | Paeniclostridium_sordellii_W2975__.RAST.CDS.3328 and Paeniclostridium_sordellii_W2975__.RAST.CDS.3328 | -
3-hydroxybutyryl-CoA dehydrogenase | 3-hydroxyadipyl-CoA + NAD+ => 2 H+ + NADH + 3-Oxoadipyl-CoA | cytoplasm | 1.1.1.157 | - | -
Hexadecanoyl(palmitoyl)-glycerol-3-phosphate O-acyltransferase | Glycerol 3-phosphate + fa6coa,Iso-C16:0 CoA Isohexadecanoyl-CoA <=> 1-hexadecanoyl-sn-glycerol 3-phosphate + CoA | cytoplasm | - | Paeniclostridium_sordellii_W2975__.RAST.CDS.2016 and Paeniclostridium_sordellii_W2975__.RAST.CDS.1963 | -
phosphoglucosamine mutase | D-Glucosamine 1-phosphate <=> D-Glucosamine 6-phosphate | cytoplasm | 5.4.2.10 | Paeniclostridium_sordellii_W2975__.RAST.CDS.3083 | -
Stearoyl-glycerol-3-phosphate O-acyltransferase | Glycerol 3-phosphate + Stearoyl-CoA (n-C18:0CoA) => 1-octadecanoyl-sn-glycerol 3-phosphate + CoA | cytoplasm | - | Paeniclostridium_sordellii_W2975__.RAST.CDS.2016 and Paeniclostridium_sordellii_W2975__.RAST.CDS.1963 | -
Tetradecanoyl-CoA(myristoyl)-glycerol-3-phosphate O-acyltransferase | Glycerol 3-phosphate + Tetradecanoyl-CoA (n-C14:0CoA) <=> 1-tetradecanoyl-sn-glycerol 3-phosphate + CoA | cytoplasm | - | Paeniclostridium_sordellii_W2975__.RAST.CDS.2016 and Paeniclostridium_sordellii_W2975__.RAST.CDS.1963 | -
Myristoyl-lipoteichoic acid synthesis n=24 unlinked D-alanine substituted | 24 D-alanine + 24 ATP + Myristoyllipoteichoic acid (n=24), linked, unsubstituted => 24 AMP + 24 H2O + Myristoyllipoteichoic acid (n=24), linked, D-alanine substituted + 24 Diphosphate | cytoplasm | - | Paeniclostridium_sordellii_W2975__.RAST.CDS.1372 | -
Palmitoyl-lipoteichoic acid synthesis n=24 unlinked D-alanine substituted | 24 D-alanine + 24 ATP + Palmitoyllipoteichoic acid (n=24), linked, unsubstituted => 24 AMP + 24 H2O + Palmitoyllipoteichoic acid (n=24), linked, D-alanine substituted + 24 Diphosphate | cytoplasm | - | Paeniclostridium_sordellii_W2975__.RAST.CDS.1372 | -
Stearoyl-lipoteichoic acid synthesis n=24 unlinked D-alanine substituted | 24 D-alanine + 24 ATP + Stearoyllipoteichoic acid (n=24), linked, unsubstituted => 24 AMP + 24 H2O + 24 Diphosphate + Stearoyllipoteichoic acid (n=24), linked, D-alanine substituted | cytoplasm | - | Paeniclostridium_sordellii_W2975__.RAST.CDS.1372 | -
Anteisopentadecanoyl-lipoteichoic acid synthesis n=24 unlinked D-alanine substituted | Anteisopentadecanoyllipoteichoic acid (n=24), linked, unsubstituted + 24 D-alanine + 24 ATP => Anteisopentadecanoyllipoteichoic acid (n=24), linked, D-alanine substituted + 24 AMP + 24 H2O + 24 Diphosphate | cytoplasm | - | Paeniclostridium_sordellii_W2975__.RAST.CDS.1372 | -
Anteisoheptadecanoyl-lipoteichoic acid synthesis n=24 unlinked D-alanine substituted | Anteisoheptadecanoyllipoteichoic acid (n=24), linked, unsubstituted + 24 D-alanine + 24 ATP => Anteisoheptadecanoyllipoteichoic acid (n=24), linked, D-alanine substituted + 24 AMP + 24 H2O + 24 Diphosphate | cytoplasm | - | Paeniclostridium_sordellii_W2975__.RAST.CDS.1372 | -
Isotetradecanoyl-lipoteichoic acid synthesis n=24 unlinked D-alanine substituted | 24 D-alanine + 24 ATP + Isotetradecanoyllipoteichoic acid (n=24), linked, unsubstituted => 24 AMP + 24 H2O + Isotetradecanoyllipoteichoic acid (n=24), linked, D-alanine substituted + 24 Diphosphate | cytoplasm | - | Paeniclostridium_sordellii_W2975__.RAST.CDS.1372 | -
Isopentadecanoyl-lipoteichoic acid synthesis n=24 unlinked D-alanine substituted | 24 D-alanine + 24 ATP + Isopentadecanoyllipoteichoic acid (n=24), linked, unsubstituted => 24 AMP + 24 H2O + Isopentadecanoyllipoteichoic acid (n=24), linked, D-alanine substituted + 24 Diphosphate | cytoplasm | - | Paeniclostridium_sordellii_W2975__.RAST.CDS.1372 | -
Isohexadecanoyl-lipoteichoic acid synthesis n=24 unlinked D-alanine substituted | 24 D-alanine + 24 ATP + Isohexadecanoyllipoteichoic acid (n=24), linked, unsubstituted => 24 AMP + 24 H2O + Isohexadecanoyllipoteichoic acid (n=24), linked, D-alanine substituted + 24 Diphosphate | cytoplasm | - | Paeniclostridium_sordellii_W2975__.RAST.CDS.1372 | -
Isoheptadecanoyl-lipoteichoic acid synthesis n=24 unlinked D-alanine substituted | 24 D-alanine + 24 ATP + Isoheptadecanoyllipoteichoic acid (n=24), linked, unsubstituted => 24 AMP + 24 H2O + Isoheptadecanoyllipoteichoic acid (n=24), linked, D-alanine substituted + 24 Diphosphate | cytoplasm | - | Paeniclostridium_sordellii_W2975__.RAST.CDS.1372 | -
UDP-N-acetylenolpyruvoylglucosamine reductase | H+ + NADPH + UDP-N-acetyl-3-O-(1-carboxyvinyl)-D-glucosamine => NADP+ + UDP-N-acetylmuramate | cytoplasm | 1.1.1.158 | Paeniclostridium_sordellii_W2975__.RAST.CDS.2747 | -
UDP-N-acetylmuramoyl-L-alanine synthetase | L-alanine + ATP + UDP-N-acetylmuramate => ADP + H+ + phosphate + UDP-N-acetylmuramoyl-L-alanine | cytoplasm | 6.3.2.8 | Paeniclostridium_sordellii_W2975__.RAST.CDS.3325 | -
UDP-N-acetylmuramoyl-L-alanyl-D-glutamate synthetase | ATP + D-Glutamate + UDP-N-acetylmuramoyl-L-alanine => ADP + H+ + phosphate + UDP-N-acetylmuramoyl-L-alanyl-D-glutamate | cytoplasm | 6.3.2.9 | Paeniclostridium_sordellii_W2975__.RAST.CDS.2039 | -
UDP-N-acetylmuramoyl-L-alanyl-D-glutamyl-meso-2,6-diaminopimelate synthetase | meso-2,6-Diaminoheptanedioate + ATP + UDP-N-acetylmuramoyl-L-alanyl-D-glutamate => ADP + H+ + phosphate + UDP-N-acetylmuramoyl-L-alanyl-D-gamma-glutamyl-meso-2,6-diaminopimelate | cytoplasm | 6.3.2.13 | Paeniclostridium_sordellii_W2975__.RAST.CDS.2051 | -
UDP-N-acetylmuramoyl-L-alanyl-D-glutamyl-meso-2,6-diaminopimeloyl-D-alanyl-D-alanine synthetase | D-Alanyl-D-alanine + ATP + UDP-N-acetylmuramoyl-L-alanyl-D-gamma-glutamyl-meso-2,6-diaminopimelate => ADP + H+ + phosphate + UDP-N-acetylmuramoyl-L-alanyl-D-glutamyl-meso-2,6-diaminopimeloyl-D-alanyl-D-alanine | cytoplasm | 6.3.2.15 | - | -
Undecaprenyl diphosphate synthase | Farnesyl diphosphate + 8 Isopentenyl diphosphate => 8 Diphosphate + Undecaprenyl diphosphate | cytoplasm | 2.5.1.31 | Paeniclostridium_sordellii_W2975__.RAST.CDS.2084 or Paeniclostridium_sordellii_W2975__.RAST.CDS.2614 | -
URFGTT | 2-Octaprenyl-6-methoxy-1,4-benzoquinone + S-Adenosyl-L-methionine => 2-Octaprenyl-3-methyl-6-methoxy-1,4-benzoquinone + S-Adenosyl-L-homocysteine + H+ | cytoplasm | 2.1.1.- | Paeniclostridium_sordellii_W2975__.RAST.CDS.1482 | -

Genes: Paeniclostridium_sordellii_W2975__.RAST.CDS.1368, Paeniclostridium_sordellii_W2975__.RAST.CDS.1370, Paeniclostridium_sordellii_W2975__.RAST.CDS.1369, Paeniclostridium_sordellii_W2975__.RAST.CDS.1372, Paeniclostridium_sordellii_W2975__.RAST.CDS.3328, Paeniclostridium_sordellii_W2975__.RAST.CDS.2016, Paeniclostridium_sordellii_W2975__.RAST.CDS.1963, Paeniclostridium_sordellii_W2975__.RAST.CDS.2040, Paeniclostridium_sordellii_W2975__.RAST.CDS.2955, Paeniclostridium_sordellii_W2975__.RAST.CDS.611, Paeniclostridium_sordellii_W2975__.RAST.CDS.1418, Paeniclostridium_sordellii_W2975__.RAST.CDS.3083, Paeniclostridium_sordellii_W2975__.RAST.CDS.2097, Paeniclostridium_sordellii_W2975__.RAST.CDS.2051, Paeniclostridium_sordellii_W2975__.RAST.CDS.2037, Paeniclostridium_sordellii_W2975__.RAST.CDS.2039, Paeniclostridium_sordellii_W2975__.RAST.CDS.3325, Paeniclostridium_sordellii_W2975__.RAST.CDS.2747, Paeniclostridium_sordellii_W2975__.RAST.CDS.1313, Paeniclostridium_sordellii_W2975__.RAST.CDS.2084, Paeniclostridium_sordellii_W2975__.RAST.CDS.2614, Paeniclostridium_sordellii_W2975__.RAST.CDS.1482